Glutathione metabolism in Escherichia coli S88

Class: Sulfur metabolism. Proteins placed by automatic annotation (unreviewed entries).

Member: gamma-glutamyltransferase (EC 2.3.2.2); glutathione gamma-glutamate hydrolase (EC 3.4.19.13). Genes: ggt (ECS88_3844, B7MDT1)
  an N-terminal (5-L-glutamyl)-[peptide] + an alpha-amino acid = 5-L-glutamyl amino acid + an N-terminal L-alpha-aminoacyl-[peptide] [RHEA:23904]
  an S-substituted glutathione + H2O = an S-substituted L-cysteinylglycine + L-glutamate [RHEA:59468]
  glutathione + H2O = L-cysteinylglycine + L-glutamate [RHEA:28807]
